# selective serotonin uptake inhibitor drug pathway

Organism: Chlorocebus sabaeus
Source: Rat Genome Database Pathway Ontology annotations
Evidence codes: ISO sequence orthology

The pharmacokinetics and pharmacodynamics of selective serotonin uptake  inhibitor drugs.

Genes annotated directly (1):
- SLC6A4 (solute carrier family 6 member 4): ISO PMID:12220705

Further genes annotated to more specific terms (36):
ADRA1A, ATP1A1, ATP1A2, ATP1A3, ATP1A4, ATP1B1, ATP1B2, ATP1B3, ATP1B4, CACNA1A, CACNA2D2, CACNB1, CHRNA4, CHRNB2, CYP2C19, CYP2C9, CYP2D6, CYP3A4, CYP3A5, DRD1, FXYD2, GRIN1, GRIN2A, GRIN3A, HTR1A,
KCND2, KCNIP2, MAOA, MAOB, OPRM1, PCSK2, POMC, SCN10A, SCN1B, SLC6A2, SLC6A3

Identifier: PW:0002115
Parent terms: is a antidepressant drug pathway
Child terms with annotated genes: fluoxetine drug pathway (35); escitalopram drug pathway (30); citalopram drug pathway (34)
